L-arginine biosynthesis in Candidatus Palibaumannia cicadellinicola

Class: Amino-acid biosynthesis. Proteins placed by automatic annotation (unreviewed entries).

Sub-pathway: carbamoyl phosphate from bicarbonate
Step 1 of 1: carbamoyl-phosphate synthase (glutamine-hydrolyzing) (EC 6.3.5.5). Genes: carA (AB162_506, A0A0K2BM21)
  hydrogencarbonate + L-glutamine + 2 ATP + H2O = carbamoyl phosphate + L-glutamate + 2 ADP + phosphate + 2 H(+) [RHEA:18633]
  L-glutamine + H2O = L-glutamate + NH4(+) [RHEA:15889]
Step 1 of 1: carbamoyl-phosphate synthase (glutamine-hydrolyzing) (EC 6.3.5.5); carbamoyl-phosphate synthase (ammonia) (EC 6.3.4.16). Genes: carB (AB162_507, A0A0K2BLM8)
  hydrogencarbonate + L-glutamine + 2 ATP + H2O = carbamoyl phosphate + L-glutamate + 2 ADP + phosphate + 2 H(+) [RHEA:18633]
  hydrogencarbonate + NH4(+) + 2 ATP = carbamoyl phosphate + 2 ADP + phosphate + 2 H(+) [RHEA:18029]
